Pyrimidine metabolism in unclassified Clostridiales 4 (metagenomic species pangenome msp_0699)
Subsystem of Gut microbiome atlas model msp_0699, a genome-scale metabolic model of unclassified Clostridiales 4 (metagenomic species pangenome msp_0699). It holds 45 reactions.
The model file names no subsystems; reactions are grouped by the subsystem or pathway that their identifiers have in BiGG, VMH, KEGG or MetaCyc, so a group may be only a fragment of its pathway.

1. ATP:CMP phosphotransferase (rxn00364), EC 2.7.4.14
   ATP + CMP <=> ADP + CDP  (cytosol)

2. UTP:ammonia ligase(ADP-forming) (rxn00410), EC 6.3.4.2
   ATP + NH3 + UTP <=> ADP + Phosphate + CTP + 2 H+  (cytosol)

3. UTP:ammonia ligase(ADP-forming) (rxn00412), EC 6.3.4.2
   H2O + ATP + L-Glutamine + UTP => ADP + Phosphate + L-Glutamate + CTP + 2 H+  (cytosol)

4. Carbon-dioxide:L-glutamine amido-ligase (ADP-forming, (rxn00414), EC 6.3.5.5
   H2O + 2 ATP + L-Glutamine + H2CO3 => 2 ADP + Phosphate + L-Glutamate + H+ + Carbamoylphosphate  (cytosol)

5. Carbamoyl-phosphate:L-aspartate carbamoyltransferase (rxn01018), EC 2.1.3.2
   L-Aspartate + Carbamoylphosphate => Phosphate + 2 H+ + N-Carbamoyl-L-aspartate  (cytosol)

6. (S)-Dihydroorotate amidohydrolase (rxn01465), EC 3.5.2.3
   H2O + S-Dihydroorotate <=> H+ + N-Carbamoyl-L-aspartate  (cytosol)

7. 5,6-Dihydrothymine:NAD+ oxidoreductase (rxn01027), EC 1.3.1.1
   NADH + H+ + Thymine => NAD + Dihydrothymine  (cytosol)

8. 5,6-Dihydrothymine amidohydrolase (rxn02190), EC 3.5.2.2
   H2O + Dihydrothymine => H+ + 3-Ureidoisobutyrate  (cytosol)

9. 3-Ureidoisobutyrate amidohydrolase (rxn03188), EC 3.5.1.6
   H2O + 2 H+ + 3-Ureidoisobutyrate => CO2 + NH3 + 3-Aminoisobutanoate  (cytosol)

10. ATP:dTMP phosphotransferase (rxn01513), EC 2.7.4.12, 2.7.4.9
   ATP + dTMP <=> ADP + dTDP  (cytosol)

11. Deoxycytidine aminohydrolase (rxn01800), EC 3.5.4.14, 3.5.4.5
   H2O + H+ + Deoxycytidine => NH3 + Deoxyuridine  (cytosol)

12. ATP:deoxyuridine 5'-phosphotransferase (rxn01518), EC 2.7.1.21
   ATP + Deoxyuridine => ADP + dUMP  (cytosol)

13. ATP:dTMP phosphotransferase (rxn01517), EC 2.7.4.4, 2.7.4.9
   ATP + dUMP <=> ADP + dUDP  (cytosol)

14. 5'-nucleotidase (dUMP) (rxn01521), EC 3.1.3.5, 3.1.3.5
   H2O + dUMP => Phosphate + H+ + Deoxyuridine  (cytosol)

15. deoxyuridine:orthophosphate 2-deoxy-D-ribosyltransferase (rxn01799), EC 2.4.2.1, 2.4.2.4, 2.4.2.23, 2.4.2.2
   Phosphate + H+ + Deoxyuridine <=> Uracil + deoxyribose-1-phosphate  (cytosol)

16. UMP:pyrophosphate phosphoribosyltransferase (rxn00711), EC 2.4.2.9
   Uracil + PRPP => PPi + UMP  (cytosol)

17. ATP:nucleoside-phosphate phosphotransferase (rxn00119), EC 2.7.4.4, 2.7.4.14, 2.7.4.22, 2.7.4.-
   ATP + UMP <=> ADP + UDP  (cytosol)

18. Orotidine-5'-phosphate carboxy-lyase (rxn00710), EC 4.1.1.23
   H+ + Orotidylic acid <=> CO2 + UMP  (cytosol)

19. 5,6-Dihydrouracil:NAD+ oxidoreductase (rxn00719), EC 1.3.1.1
   NADH + H+ + Uracil => NAD + Hydrouracil  (cytosol)

20. 5,6-Dihydrouracil amidohydrolase (rxn01626), EC 3.5.2.2
   H2O + Hydrouracil => H+ + 3-Ureidopropanoate  (cytosol)

21. N-Carbamoyl-beta-alanine amidohydrolase (rxn00654), EC 3.5.1.6
   H2O + 2 H+ + 3-Ureidopropanoate => CO2 + NH3 + beta-Alanine  (cytosol)

22. Uridine:orthophosphate ribosyltransferase (rxn01366), EC 2.4.2.2, 2.4.2.3
   Phosphate + H+ + Uridine <=> Uracil + Ribose 1-phosphate  (cytosol)

23. 2',3'-Cyclic UMP 3'-nucleotidohydrolase (rxn02522), EC 3.1.4.16
   H2O + 2',3'-Cyclic UMP => 3'-UMP  (cytosol)

24. Uridine 3'-monophosphate phosphohydrolase (rxn01367), EC 3.1.3.6
   H2O + 3'-UMP => Phosphate + H+ + Uridine  (cytosol)

25. ATP:uridine 5'-phosphotransferase (rxn00709), EC 2.7.1.48
   ATP + Uridine => ADP + UMP  (cytosol)

26. UTP:uridine 5'-phosphotransferase (rxn00712), EC 2.7.1.48
   UTP + Uridine => UDP + UMP  (cytosol)

27. GTP:uridine 5'-phosphotransferase (rxn00713), EC 2.7.1.48
   GTP + Uridine => GDP + UMP  (cytosol)

28. ITP:uridine 5'-phosphotransferase (rxn00715), EC 2.7.1.48
   ITP + Uridine => IDP + UMP  (cytosol)

29. dGTP:uridine 5'-phosphotransferase (rxn01370), EC 2.7.1.48
   dGTP + Uridine => UMP + dGDP  (cytosol)

30. dUTP:uridine 5'-phosphotransferase (rxn01679), EC 2.7.1.48
   Uridine + dUTP => UMP + dUDP  (cytosol)

31. 2',3'-Cyclic CMP 3'-nucleotidohydrolase (rxn02762), EC 3.1.4.16
   H2O + 2',3'-Cyclic CMP => 3'-CMP  (cytosol)

32. Cytidine 3'-phosphate phosphohydrolase (rxn01704), EC 3.1.3.6
   H2O + 3'-CMP => Phosphate + H+ + Cytidine  (cytosol)

33. ATP:cytidine 5'-phosphotransferase (rxn00365), EC 2.7.1.48
   ATP + Cytidine => ADP + CMP  (cytosol)

34. UTP:cytidine 5'-phosphotransferase (rxn00368), EC 2.7.1.48
   UTP + Cytidine => UDP + CMP  (cytosol)

35. GTP:cytidine 5'-phosphotransferase (rxn00369), EC 2.7.1.48
   GTP + Cytidine => GDP + CMP  (cytosol)

36. ITP:cytidine 5'-phosphotransferase (rxn00707), EC 2.7.1.48
   ITP + Cytidine => CMP + IDP  (cytosol)

37. Cytidine aminohydrolase (rxn01368), EC 3.5.4.5
   H2O + H+ + Cytidine => NH3 + Uridine  (cytosol)

38. dGTP:cytidine 5'-phosphotransferase (rxn01510), EC 2.7.1.48
   dGTP + Cytidine => CMP + dGDP  (cytosol)

39. dUTP:cytidine 5'-phosphotransferase (rxn01706), EC 2.7.1.48
   dUTP + Cytidine => CMP + dUDP  (cytosol)

40. Ribonucleotide reductase: UTP (rxn05236), EC 1.17.4.2
   UTP + trdrd => H2O + dUTP + trdox  (cytosol)

41. dUTP nucleotidohydrolase (rxn01519), EC 3.6.1.19, 3.6.1.23
   H2O + dUTP => PPi + dUMP  (cytosol)

42. TRDR (rxn05289), EC 1.6.4.5, 1.8.1.9
   NADP + trdrd => NADPH + H+ + trdox  (cytosol)

43. (S)-Dihydroorotate:oxygen oxidoreductase (rxn01360), EC 1.3.3.1, 1.3.99.11
   O2 + S-Dihydroorotate => H2O2 + Orotate  (cytosol)

44. (S)-Dihydroorotate:(acceptor) oxidoreductase (rxn01361), EC 1.3.1.14, 1.3.99.11, 1.3.3.2
   NADH + H+ + Orotate => NAD + S-Dihydroorotate  (cytosol)

45. Orotidine-5'-phosphate:pyrophosphate phosphoribosyltransferase (rxn01362), EC 2.4.2.10
   PRPP + Orotate => PPi + Orotidylic acid  (cytosol)